Organism: Pedobacter suwonensis. Proteins placed by automatic annotation (unreviewed entries).

Sub-pathway: UDP from UMP (UMPK route)
Step 1 of 1: UMP kinase (EC 2.7.4.22). Genes: pyrH (SAMN04488511_10740, A0A1I0T8V7)
  UMP + ATP = UDP + ADP [RHEA:24400]

Sub-pathway: CTP from UDP
Step 2 of 2: CTP synthase (glutamine hydrolyzing) (EC 6.3.4.2). Genes: pyrG (SAMN04488511_113151, A0A1I0TRT1)
  UTP + L-glutamine + ATP + H2O = CTP + L-glutamate + ADP + phosphate + 2 H(+) [RHEA:26426]
  UTP + NH4(+) + ATP = CTP + ADP + phosphate + 2 H(+) [RHEA:16597]
  L-glutamine + H2O = L-glutamate + NH4(+) [RHEA:15889]

Pathway: CTP biosynthesis via de novo pathway (pyrimidine metabolism) in Pedobacter suwonensis.
